Organism: Digitaria exilis
Source: MapMan bin assignment (PLAZA 5.0)

Genes assigned to this bin (4):
Dexi4A01G0013910, Dexi4B01G0013960, Dexi5A01G0027710, Dexi5B01G0027900

MapMan bin: Cell cycle organisation > cell cycle control > regulation > MuvB/DREAM regulatory complexes > component TCX5/6
Identifier: 13.1.2.1.3
Parent bin: Cell cycle organisation > cell cycle control > regulation > MuvB/DREAM regulatory complexes
